Organism: Strongyloides papillosus. Proteins placed by automatic annotation (unreviewed entries).

Member: alpha-1,3-mannosyl-glycoprotein 2-beta-N-acetylglucosaminyltransferase (EC 2.4.1.101). Genes: A0A0N5C3X0, A0A0N5C7K4
  N(4)-(alpha-D-Man-(1->3)-[alpha-D-Man-(1->3)-[alpha-D-Man-(1->6)]-alpha-D-Man-(1->6)]-beta-D-Man-(1->4)-beta-D-GlcNAc-(1->4)-beta-D-GlcNAc)-L-asparaginyl-[protein] (N-glucan mannose isomer 5A1,2) + UDP-N-acetyl-alpha-D-glucosamine = N(4)-{beta-D-GlcNAc-(1->2)-alpha-D-Man-(1->3)-[alpha-D-Man-(1->3)-[alpha-D-Man-(1->6)]-alpha-D-Man-(1->6)]-beta-D-Man-(1->4)-beta-D-GlcNAc-(1->4)-beta-D-GlcNAc}-L-asparaginyl-[protein] + UDP + H(+) [RHEA:11456]
Member: alpha-1,6-mannosyl-glycoprotein 2-beta-N-acetylglucosaminyltransferase (EC 2.4.1.143). Genes: A0A0N5C0Q3, A0A0N5C5S0
  an N(4)-{beta-D-GlcNAc-(1->2)-alpha-D-Man-(1->3)-[alpha-D-Man-(1->6)]-beta-D-Man-(1->4)-beta-D-GlcNAc-(1->4)-beta-D-GlcNAc}-L-asparaginyl-[protein] + UDP-N-acetyl-alpha-D-glucosamine = N(4)-{beta-D-GlcNAc-(1->2)-alpha-D-Man-(1->3)-[beta-D-GlcNAc-(1->2)-alpha-D-Man-(1->6)]-beta-D-Man-(1->4)-beta-D-GlcNAc-(1->4)-beta-D-GlcNAc}-L-asparaginyl-[protein] + UDP + H(+) [RHEA:12941]
Member: UDP-N-acetylglucosamine--dolichyl-phosphate N-acetylglucosaminephosphotransferase (EC 2.7.8.15). Genes: A0A0N5CBZ0
  a di-trans,poly-cis-dolichyl phosphate + UDP-N-acetyl-alpha-D-glucosamine = an N-acetyl-alpha-D-glucosaminyl-diphospho-di-trans,poly-cis-dolichol + UMP [RHEA:13289]
Member: dolichyl-phosphate-mannose--protein mannosyltransferase (EC 2.4.1.109). Genes: A0A0N5BE75
  a di-trans,poly-cis-dolichyl beta-D-mannosyl phosphate + L-seryl-[protein] = 3-O-(alpha-D-mannosyl)-L-seryl-[protein] + a di-trans,poly-cis-dolichyl phosphate + H(+) [RHEA:17377]
  a di-trans,poly-cis-dolichyl beta-D-mannosyl phosphate + L-threonyl-[protein] = 3-O-(alpha-D-mannosyl)-L-threonyl-[protein] + a di-trans,poly-cis-dolichyl phosphate + H(+) [RHEA:53396]
Member: dolichyl-phosphate beta-D-mannosyltransferase (EC 2.4.1.83). Genes: A0A0N5B870
  a di-trans,poly-cis-dolichyl phosphate + GDP-alpha-D-mannose = a di-trans,poly-cis-dolichyl beta-D-mannosyl phosphate + GDP [RHEA:21184]
Member: dolichyl-diphosphooligosaccharide--protein glycotransferase (EC 2.4.99.18). Genes: A0A0N5B8N9, A0A0N5CD44
  a di-trans,poly-cis-dolichyl diphosphooligosaccharide + L-asparaginyl-[protein] = N(4)-(oligosaccharide-(1->4)-N-acetyl-beta-D-glucosaminyl-(1->4)-N-acetyl-beta-D-glucosaminyl)-L-asparaginyl-[protein] + a di-trans,poly-cis-dolichyl diphosphate + H(+) [RHEA:22980]
Member: galactosylgalactosylxylosylprotein 3-beta-glucuronosyltransferase (EC 2.4.1.135). Genes: A0A0N5B8M3, A0A0N5BVP8, A0A0N5C343, A0A0N5C4C3
  3-O-(beta-D-galactosyl-(1->3)-beta-D-galactosyl-(1->4)-beta-D-xylosyl)-L-seryl-[protein] + UDP-alpha-D-glucuronate = 3-O-(beta-D-GlcA-(1->3)-beta-D-Gal-(1->3)-beta-D-Gal-(1->4)-beta-D-Xyl)-L-seryl-[protein] + UDP + H(+) [RHEA:24168]
Member: GDP-Man:Man1GlcNAc2-PP-dolichol alpha-1,3-mannosyltransferase (EC 2.4.1.132); GDP-Man:Man2GlcNAc2-PP-dolichol alpha-1,6-mannosyltransferase (EC 2.4.1.257). Genes: A0A0N5BAR8
  a beta-D-Man-(1->4)-beta-D-GlcNAc-(1->4)-alpha-D-GlcNAc-diphospho-di-trans,poly-cis-dolichol + GDP-alpha-D-mannose = an alpha-D-Man-(1->3)-beta-D-Man-(1->4)-beta-D-GlcNAc-(1->4)-alpha-D-GlcNAc-diphospho-di-trans,poly-cis-dolichol + GDP + H(+) [RHEA:29515]
  an alpha-D-Man-(1->3)-beta-D-Man-(1->4)-beta-D-GlcNAc-(1->4)-alpha-D-GlcNAc-diphospho-di-trans,poly-cis-dolichol + GDP-alpha-D-mannose = an alpha-D-Man-(1->3)-[alpha-D-Man-(1->6)]-beta-D-Man-(1->4)-beta-D-GlcNAc-(1->4)-alpha-D-GlcNAc-diphospho-di-trans,poly-cis-dolichol + GDP + H(+) [RHEA:29519]
Member: GDP-Man:Man2GlcNAc2-PP-dolichol alpha-1,6-mannosyltransferase (EC 2.4.1.257); GDP-Man:Man1GlcNAc2-PP-dolichol alpha-1,3-mannosyltransferase (EC 2.4.1.132). Genes: A0A0N5BHD5
  an alpha-D-Man-(1->3)-beta-D-Man-(1->4)-beta-D-GlcNAc-(1->4)-alpha-D-GlcNAc-diphospho-di-trans,poly-cis-dolichol + GDP-alpha-D-mannose = an alpha-D-Man-(1->3)-[alpha-D-Man-(1->6)]-beta-D-Man-(1->4)-beta-D-GlcNAc-(1->4)-alpha-D-GlcNAc-diphospho-di-trans,poly-cis-dolichol + GDP + H(+) [RHEA:29519]
  a beta-D-Man-(1->4)-beta-D-GlcNAc-(1->4)-alpha-D-GlcNAc-diphospho-di-trans,poly-cis-dolichol + GDP-alpha-D-mannose = an alpha-D-Man-(1->3)-beta-D-Man-(1->4)-beta-D-GlcNAc-(1->4)-alpha-D-GlcNAc-diphospho-di-trans,poly-cis-dolichol + GDP + H(+) [RHEA:29515]
Member: GDP-Man:Man3GlcNAc2-PP-dolichol alpha-1,2-mannosyltransferase (EC 2.4.1.131). Genes: A0A0N5BWX3
  an alpha-D-Man-(1->3)-[alpha-D-Man-(1->6)]-beta-D-Man-(1->4)-beta-D-GlcNAc-(1->4)-alpha-D-GlcNAc-diphospho-di-trans,poly-cis-dolichol + 2 GDP-alpha-D-mannose = an alpha-D-Man-(1->2)-alpha-D-Man-(1->2)-alpha-D-Man-(1->3)-[alpha-D-Man-(1->6)]-beta-D-Man-(1->4)-beta-D-GlcNAc-(1->4)-alpha-D-GlcNAc-diphospho-di-trans,poly-cis-dolichol + 2 GDP + 2 H(+) [RHEA:29523]
Member: dolichyl-P-Man:Man7GlcNAc2-PP-dolichol alpha-1,6-mannosyltransferase (EC 2.4.1.260). Genes: A0A0N5BJ45
  an alpha-D-Man-(1->2)-alpha-D-Man-(1->2)-alpha-D-Man-(1->3)-[alpha-D-Man-(1->2)-alpha-D-Man-(1->3)-alpha-D-Man-(1->6)]-beta-D-Man-(1->4)-beta-D-GlcNAc-(1->4)-alpha-D-GlcNAc-diphospho-di-trans,poly-cis-dolichol + a di-trans,poly-cis-dolichyl beta-D-mannosyl phosphate = an alpha-D-Man-(1->2)-alpha-D-Man-(1->2)-alpha-D-Man-(1->3)-[alpha-D-Man-(1->2)-alpha-D-Man-(1->3)-[alpha-D-Man-(1->6)]-alpha-D-Man-(1->6)]-beta-D-Man-(1->4)-beta-D-GlcNAc-(1->4)-alpha-D-GlcNAc-diphospho-di-trans,poly-cis-dolichol + a di-trans,poly-cis-dolichyl phosphate + H(+) [RHEA:29535]
Member: ditrans,polycis-polyprenyl diphosphate synthase [(2E,6E)-farnesyl diphosphate specific] (EC 2.5.1.87). Genes: A0A0N5BL12
  n isopentenyl diphosphate + (2E,6E)-farnesyl diphosphate = a di-trans,poly-cis-polyprenyl diphosphate + n diphosphate [RHEA:53008]
Member. Genes: A0A0N5B6I5
  N(4)-(alpha-D-Man-(1->2)-alpha-D-Man-(1->2)-alpha-D-Man-(1->3)-[alpha-D-Man-(1->2)-alpha-D-Man-(1->3)-[alpha-D-Man-(1->2)-alpha-D-Man-(1->6)]-alpha-D-Man-(1->6)]-beta-D-Man-(1->4)-beta-D-GlcNAc-(1->4)-beta-D-GlcNAc)-L-asparaginyl-[protein] (N-glucan mannose isomer 9A1,2,3B1,2,3) + UDP-alpha-D-glucose = N(4)-(alpha-D-Glc-(1->3)-alpha-D-Man-(1->2)-alpha-D-Man-(1->2)-alpha-D-Man-(1->3)-[alpha-D-Man-(1->2)-alpha-D-Man-(1->3)-[alpha-D-Man-(1->2)-alpha-D-Man-(1->6)]-alpha-D-Man-(1->6)]-beta-D-Man-(1->4)-beta-D-GlcNAc-(1->4)-beta-D-GlcNAc)-L-asparaginyl-[protein] + UDP + H(+) [RHEA:61304]
Member: peptide-O-fucosyltransferase (EC 2.4.1.221). Genes: A0A0N5C0N0
  L-threonyl-[protein] + GDP-beta-L-fucose = 3-O-(alpha-L-fucosyl)-L-threonyl-[protein] + GDP + H(+) [RHEA:70491]
  L-seryl-[protein] + GDP-beta-L-fucose = 3-O-(alpha-L-fucosyl)-L-seryl-[protein] + GDP + H(+) [RHEA:63644]
Member: polyprenal reductase (EC 1.3.1.94). Genes: A0A0N5BV24
  a di-trans,poly-cis-dolichal + NADP(+) = a di-trans,poly-cis-polyprenal + NADPH + H(+) [RHEA:80727]
Other members. Genes: A0A0N5B3G9, A0A0N5B3W5, A0A0N5B3X5, A0A0N5B5J1, A0A0N5B5J9, A0A0N5B9U7, A0A0N5BBM0, A0A0N5BC49, A0A0N5BDG4, A0A0N5BDM4, A0A0N5BDN7, A0A0N5BF39, A0A0N5BFT1, A0A0N5BGG6, A0A0N5BGG7, A0A0N5BGG9, A0A0N5BIA8, A0A0N5BJB8, A0A0N5BJM3, A0A0N5BKE7, A0A0N5BMG3, A0A0N5BMI1, A0A0N5BMI5, A0A0N5BMX2, A0A0N5BPM1, A0A0N5BRE8, A0A0N5BSG4, A0A0N5BSG6, A0A0N5BTN0, A0A0N5BTS4, A0A0N5BWA6, A0A0N5BWR6, A0A0N5BY41, A0A0N5BYM5, A0A0N5BZT2, A0A0N5C070, A0A0N5C438, A0A0N5C4C4, A0A0N5C4M3, A0A0N5C556, A0A0N5C5F1, A0A0N5C786, A0A0N5C7V5, A0A0N5C859, A0A0N5C8E9, A0A0N5C978, A0A0N5CA89, A0A0N5CAF5, A0A0N5CAZ9, A0A0N5CEI8, A0A0N5CFN9

Pathway: protein glycosylation (protein modification) in Strongyloides papillosus.
